MapMan bin: Solute transport > channels > fluoride anion export channel (FEX)
Species: Aquilegia oxysepala
Database: MapMan bin assignment (PLAZA 5.0)
Identifier: 24.3.16
Parent bin: Solute transport > channels

Genes assigned to this bin (2):
- Aqoxy1G02473
- Aqoxy1G02472
